Organism: Calamus simplicifolius
Source: MapMan bin assignment (PLAZA 5.0)

Genes assigned to this bin (1):
- CALSI_Maker00023960

MapMan bin: Protein homeostasis > autophagy > initiation complex > accessory component ATG101
Identifier: 19.3.1.4
Parent bin: Protein homeostasis > autophagy > initiation complex
